Organism: Sorghum bicolor
Source: MapMan bin assignment (PLAZA 5.0)

Genes assigned to this bin (7):
LOC8072850, LOC8056716, LOC8075328, LOC8060342, LOC8083777, LOC8068698, LOC8071772

MapMan bin: Protein modification > phosphorylation > protein dual-specifity phosphatase families > MAP-kinase phosphatase
Identifier: 18.4.27.1
Parent bin: Protein modification > phosphorylation > protein dual-specifity phosphatase families
